L-histidine degradation into L-glutamate in Flavobacterium columnare

Class: Amino-acid degradation. Proteins placed by automatic annotation (unreviewed entries).

Sub-pathway: N-formimidoyl-L-glutamate from L-histidine
Step 1 of 3: histidine ammonia-lyase (EC 4.3.1.3). Genes: hutH (EH230_02720, A0A437UEG4)
  L-histidine = trans-urocanate + NH4(+) [RHEA:21232]
Step 2 of 3: urocanate hydratase (EC 4.2.1.49). Genes: EH230_12840 (A0A437U7S4)
  4-imidazolone-5-propanoate = trans-urocanate + H2O [RHEA:13101]
Step 3 of 3: imidazolonepropionase (EC 3.5.2.7). Genes: hutI (EH230_05635, A0A2N9PE80)
  4-imidazolone-5-propanoate + H2O = N-formimidoyl-L-glutamate [RHEA:23660]
